Organism: Solanum tuberosum
Source: MapMan bin assignment (Mercator4 v7, UniTato)

Genes assigned to this bin (1):
- Soltu.DM.11G022670

MapMan bin: 18 > 4 > 4 > 9
Identifier: 18.4.4.9
Parent bin: Protein modification > phosphorylation > CAMK protein kinase activities
